A KEGG organism pathway
Organism: Kitasatospora hibisci (Prokaryotes > Bacteria > Actinomycetota > Kitasatospora)
Derived from the reference map by orthology, which does not show that the pathway is active here.
Only part of this genome's gene assignments is listed here.

## Reaction sequence 1 (genes listed for only part of it)
1) Phosphoenolpyruvate => Oxaloacetate. Orthophosphate + Oxaloacetate <=> H2O + Phosphoenolpyruvate + CO2 (R00345, EC 4.1.1.31). Catalysed by phosphoenolpyruvate carboxylase: ppc (ACF9IK_14525).
2) Oxaloacetate <=> (S)-Malate. Reaction R00343.
3) (S)-Malate <=> Pyruvate + CO2. Reaction R00216.
4) Pyruvate <=> Phosphoenolpyruvate. ATP + Pyruvate + Orthophosphate <=> AMP + Phosphoenolpyruvate + Diphosphate (R00206, EC 2.7.9.1). Catalysed by pyruvate, orthophosphate dikinase: ppdK (ACF9IK_24740).

## Further reactions
Pyruvate + Thiamin diphosphate => 2-(alpha-Hydroxyethyl)thiamine diphosphate. Pyruvate + Thiamin diphosphate <=> 2-(alpha-Hydroxyethyl)thiamine diphosphate + CO2 (R00014, EC 1.2.4.1). Catalysed by pyruvate dehydrogenase E1 component subunit alpha: pdhA (ACF9IK_35785); pyruvate dehydrogenase E1 component: aceE (ACF9IK_24950).
2-(alpha-Hydroxyethyl)thiamine diphosphate + Enzyme N6-(lipoyl)lysine <=> [Dihydrolipoyllysine-residue acetyltransferase] S-acetyldihydrolipoyllysine + Thiamin diphosphate (R03270, EC 1.2.4.1). Catalysed by pyruvate dehydrogenase E1 component subunit alpha: pdhA; pyruvate dehydrogenase E1 component: aceE.
Enzyme N6-(dihydrolipoyl)lysine <=> Enzyme N6-(lipoyl)lysine. Enzyme N6-(dihydrolipoyl)lysine + NAD+ <=> Enzyme N6-(lipoyl)lysine + NADH + H+ (R07618, EC 1.8.1.4). Catalysed by dihydrolipoyl dehydrogenase: lpdA (ACF9IK_25760), lpdA (ACF9IK_34325).
Acetyl-CoA <=> Acetyl phosphate. Acetyl-CoA + Orthophosphate <=> CoA + Acetyl phosphate (R00230, EC 2.3.1.8). Catalysed by phosphate acetyltransferase: pta (ACF9IK_12680).
Phosphoenolpyruvate => Pyruvate. ATP + Pyruvate <=> ADP + Phosphoenolpyruvate (R00200, EC 2.7.1.40). Catalysed by pyruvate kinase: pyk (ACF9IK_12690), pyk (ACF9IK_26555).
Acetyl-CoA + Formate <=> Pyruvate. Acetyl-CoA + Formate <=> CoA + Pyruvate (R00212, EC 2.3.1.54). Catalysed by formate C-acetyltransferase: pflB (ACF9IK_35650).
Acetyl-CoA => (S)-Malate. (S)-Malate + CoA <=> Acetyl-CoA + H2O + Glyoxylate (R00472, EC 2.3.3.9). Catalysed by malate synthase: aceB (ACF9IK_07575), aceB (ACF9IK_35595).
Phosphoenolpyruvate => Pyruvate. Nucleoside triphosphate + Pyruvate <=> NDP + Phosphoenolpyruvate (R02320, EC 2.7.1.40). Catalysed by pyruvate kinase: pyk.
Acetaldehyde <=> Acetyl-CoA. Acetaldehyde + CoA + NAD+ <=> Acetyl-CoA + NADH + H+ (R00228, EC 1.2.1.10). Catalysed by acetaldehyde dehydrogenase / alcohol dehydrogenase: adhE (ACF9IK_35645).
Acetaldehyde <=> Acetate. Acetaldehyde + NAD+ + H2O <=> Acetate + NADH + H+ (R00710, EC 1.2.1.3). Catalysed by aldehyde dehydrogenase (NAD+): ACF9IK_26520.
Ethanol <=> Acetaldehyde. Ethanol + NAD+ <=> Acetaldehyde + NADH + H+ (R00754, EC 1.1.1.1). Catalysed by alcohol dehydrogenase: ACF9IK_02170; acetaldehyde dehydrogenase / alcohol dehydrogenase: adhE.

The pathway described above: Pyruvate metabolism - Kitasatospora hibisci
KEGG pathway knb00620
Class: Metabolism > Carbohydrate metabolism

## Modules complete in this genome
Phosphate acetyltransferase-acetate kinase pathway, acetyl-CoA => acetate (M00579)
